Protein translocation > chloroplast > inner envelope Sec2 post-import insertion system > component SecE2
Marchantia polymorpha, MapMan bin assignment (MapMan store resource 538)

Identifier: 23.1.4.3
Parent bin: Protein translocation > chloroplast > inner envelope Sec2 post-import insertion system

Genes assigned to this bin (1):
- mapoly0060s0112
